Pathway: Protein export - Phenylobacterium montanum
KEGG pathway caul03060
Organism: Phenylobacterium montanum (Prokaryotes > Bacteria > Alphaproteobacteria > Phenylobacterium)
The steps and any description are KEGG's general ones. This genome's genes are matched to them by orthology.
Class: Genetic Information Processing > Folding, sorting and degradation

Genes:
secY (KCG34_00575): preprotein translocase subunit SecY [K03076]
secE (KCG34_23470): preprotein translocase subunit SecE [K03073]
secG (KCG34_01220): preprotein translocase subunit SecG [K03075]
secD (KCG34_23555): protein translocase subunit SecD [K03072]
secF (KCG34_23560): protein translocase subunit SecF [K03074]
yajC (KCG34_23550): preprotein translocase subunit YajC [K03210]
yidC (KCG34_21880): membrane protein insertase YidC [K03217]
secA (KCG34_20065): preprotein translocase subunit SecA [K03070; EC 7.4.2.8]
secB (KCG34_16435): protein-export chaperone SecB [K03071]
ffh (KCG34_16610): signal recognition particle protein [K03106; EC 3.6.5.4]
ffs (KCG34_14835): signal recognition particle sRNA small type [K01983]
ftsY (KCG34_18470): signal recognition particle-docking protein FtsY [K03110]
KCG34_00425: twin-arginine translocase TatA/TatE family subunit [K03116]
tatB (KCG34_00430): twin-arginine translocase subunit TatB [K03117]
tatC (KCG34_00435): twin-arginine translocase subunit TatC [K03118]
lepB (KCG34_03800): signal peptidase I [K03100; EC 3.4.21.89]
lepB (KCG34_11720): signal peptidase I [K03100; EC 3.4.21.89]
lspA (KCG34_21940): signal peptidase II [K03101; EC 3.4.23.36]
